Thymidylate biosynthesis in Candidatus Protochlamydia amoebophila UWE25

Genome GCF_000011565.2 (Chlamydiota); 4 of 7 orthologous groups present.

- Dcd, dCTP deaminase (COG0717; EC 3.5.4.13): PC_RS04620 (WP_011175508.1, 188 aa)
- Dut, dUTP pyrophosphatase (dUTPase) (COG0756; EC 3.6.1.23): PC_RS01305 (WP_011174818.1, 150 aa)
- ThyX, Thymidylate synthase, FAD-dependent (COG1351; EC 2.1.1.148): PC_RS00765 (WP_011174705.1, 548 aa)
- Tmk, Thymidylate kinase (COG0125; EC 2.7.4.9): PC_RS05170 (WP_011175623.1, 225 aa)
Not found in this genome: NrdD (COG1328), Dut2 (COG4508), ThyA (COG0207)
